# Multi-process regulation > Programmed Cell Death (PCD) system > PCD regulatory protein (CAD1)

Organism: Beta vulgaris
Source: MapMan bin assignment (PLAZA 5.0)

Genes assigned to this bin (2):
- EL10Ac7g17078
- EL10Ac8g19863

Identifier: 27.2.11
Parent bin: Multi-process regulation > Programmed Cell Death (PCD) system
